One subsystem of 1926283.3 (emmamglass/ProbioticsAndWomensHealth), a genome-scale metabolic model of Lachnoclostridium edouardi: 42 reactions.
The model file names no subsystems; reactions are grouped by the subsystem or pathway that their identifiers have in BiGG, VMH, KEGG or MetaCyc, so a group may be only a fragment of its pathway.

1. Phosphate-Transporting Atpase, EC 3.6.3.27, 3.A.1.7.-, 7.3.2.1
   H2O [extracellular] + Phosphate [extracellular] + ATP [cytosol] -> ADP [cytosol] + 2 Phosphate [cytosol] + H+ [cytosol]

2. Nicotinamide Transport
   Nicotinamide [extracellular] <-> Nicotinamide [cytosol]

3. Glucose-1-phosphate transport via phosphate antiport
   Glucose-1-phosphate [extracellular] + 2 Phosphate [extracellular] <-> 2 Phosphate [cytosol] + Glucose-1-phosphate [cytosol]

4. D-Glucose 1-phosphate transport via proton symport
   H+ [extracellular] + Glucose-1-phosphate [extracellular] <-> H+ [cytosol] + Glucose-1-phosphate [cytosol]

5. Vitamin B6 Transport (Plasma Membrane)
   Pyridoxol [extracellular] <-> Pyridoxol [cytosol]

6. sulfate transport via sodium symport
   Sulfate [extracellular] + 2 Na+ [extracellular] <-> Sulfate [cytosol] + 2 Na+ [cytosol]

7. calcium efflux  via ABC system, EC 3.6.3.-, 3.6.3.8, 7.2.2.h
   Ca2+ [extracellular] + H2O [extracellular] + ATP [cytosol] <-> ADP [cytosol] + Phosphate [cytosol] + Ca2+ [cytosol] + H+ [cytosol]

8. Chloride/Proton Antiport
   2 Cl- [extracellular] + H+ [extracellular] <-> H+ [cytosol] + 2 Cl- [cytosol]

9. inosine transport via diffusion (extracellular to periplasm)
   Inosine [extracellular] <-> Inosine [cytosol]

10. Tetrathionate Reductase
   methymenaquinol 7 [extracellular] + Tetrathionate [extracellular] <-> methylmenaquinone 7 [cytosol] + 2 H2S2O3 [cytosol]

11. Trithionate Reductase
   Trithionate [extracellular] + Menaquinol 8 [extracellular] <-> Sulfite [cytosol] + H2S2O3 [cytosol] + Menaquinone 8 [cytosol]

12. sulfate transport exchange via proton symport
   Sulfite [extracellular] + H+ [extracellular] <-> H+ [cytosol] + Sulfite [cytosol]

13. Sulfite Reductase (methylmenaquinone)
   Sulfite [extracellular] + 3 methymenaquinol 7 [extracellular] <-> 3 H2O [cytosol] + H2S [cytosol] + 3 methylmenaquinone 7 [cytosol]

14. cobalt (Co+2) transport via diffusion (extracellular to periplasm)
   Co2+ [extracellular] <-> Co2+ [cytosol]

15. ATP phosphohydrolase (polar-amino-acid-importing), EC 3.6.3.21
   L-Tyrosine [extracellular] + H2O [extracellular] + ATP [cytosol] -> ADP [cytosol] + Phosphate [cytosol] + H+ [cytosol] + L-Tyrosine [cytosol]

16. Cotransport of L-leucine and H+
   2 H+ [extracellular] + 2 L-Leucine [extracellular] <-> 2 H+ [cytosol] + 2 L-Leucine [cytosol]

17. Light_rxn_1
   2 NADPH [cytosol] + O2 [cytosol] + 14 H+ [cytosol] -> 2 H2O [extracellular] + 2 NADP [cytosol] + 12 H+ [extracellular]

18. -
   L-Proline [extracellular] + L-Glutamate [extracellular] <-> L-Glutamate [cytosol] + L-Proline [cytosol]

19. aspartate-glutamate peroxisomal shuttle
   L-Glutamate [extracellular] + L-Aspartate [extracellular] <-> L-Glutamate [cytosol] + L-Aspartate [cytosol]

20. deoxyuridine transport via diffusion (extracellular to periplasm)
   Deoxyuridine [extracellular] <-> Deoxyuridine [cytosol]

21. Thiamine Transport Via Abc System, EC 7.6.2.p
   Thiamin [extracellular] + H2O [extracellular] + ATP [cytosol] -> ADP [cytosol] + Phosphate [cytosol] + H+ [cytosol] + Thiamin [cytosol]

22. Nitrite reductase (Menaquinol-8)
   Nitrite [extracellular] + 3 Menaquinol 8 [extracellular] + H+ [extracellular] -> 3 Menaquinone 8 [cytosol] + 2 H2O [cytosol] + NH3 [cytosol]

23. Nonpolar-Amino-Acid-Transporting Atpase, EC 3.6.3.22
   L-Valine [extracellular] + H2O [extracellular] + ATP [cytosol] -> ADP [cytosol] + Phosphate [cytosol] + H+ [cytosol] + L-Valine [cytosol]

24. Abc-Type Manganese Permease Complex, EC 3.6.3.35, 3.A.1.15.-, 7.2.2.c
   Mn2+ [extracellular] + H2O [extracellular] + ATP [cytosol] <-> Mn2+ [cytosol] + ADP [cytosol] + Phosphate [cytosol] + H+ [cytosol]

25. Monosaccharide-Transporting Atpase, EC 3.6.3.17
   Thyminose [extracellular] + H2O [extracellular] + ATP [cytosol] -> ADP [cytosol] + Phosphate [cytosol] + H+ [cytosol] + Thyminose [cytosol]

26. Riboflavin permease
   Riboflavin [extracellular] <-> Riboflavin [cytosol]

27. magnesium transport in/out via permease (no H+), EC 1.A.35.-.-
   Mg [extracellular] <-> Mg [cytosol]

28. Nonpolar-Amino-Acid-Transporting Atpase, EC 3.6.3.22
   L-Tryptophan [extracellular] + H2O [extracellular] + ATP [cytosol] -> ADP [cytosol] + Phosphate [cytosol] + L-Tryptophan [cytosol] + H+ [cytosol]

29. Cotransport of L-phenylalanine and H+
   2 L-Phenylalanine [extracellular] + 2 H+ [extracellular] <-> 2 L-Phenylalanine [cytosol] + 2 H+ [cytosol]

30. TRANS-RXN0-240.cp
   BIOT [extracellular] <-> BIOT [cytosol]

31. Folate Transport (Plasma Membrane)
   Folate [extracellular] <-> Folate [cytosol]

32. Cotransport of L-methionine and H+
   2 L-Methionine [extracellular] + 2 H+ [extracellular] <-> 2 L-Methionine [cytosol] + 2 H+ [cytosol]

33. Cotransport of L-histidine and H+
   2 H+ [extracellular] + 2 L-Histidine [extracellular] <-> 2 H+ [cytosol] + 2 L-Histidine [cytosol]

34. Cotransport of L-alanine and H+
   2 L-Alanine [extracellular] + 2 H+ [extracellular] <-> 2 L-Alanine [cytosol] + 2 H+ [cytosol]

35. Cotransport of L-cysteine and H+
   2 H+ [extracellular] + 2 L-Cysteine [extracellular] <-> 2 H+ [cytosol] + 2 L-Cysteine [cytosol]

36. L-isoleucine transport via diffusion (extracellular to periplasm)
   L-Isoleucine [extracellular] <-> L-Isoleucine [cytosol]

37. Trans-Rxnbwi-115637.Ce.Maizeexp.Asn_Asn
   H+ [extracellular] + L-Asparagine [extracellular] <-> H+ [cytosol] + L-Asparagine [cytosol]

38. Trans-Rxnbwi-115637.Ce.Maizeexp.Thr_Thr
   H+ [extracellular] + L-Threonine [extracellular] <-> H+ [cytosol] + L-Threonine [cytosol]

39. Cotransport of L-glycine and H+
   2 Glycine [extracellular] + 2 H+ [extracellular] <-> 2 Glycine [cytosol] + 2 H+ [cytosol]

40. L-lysine transport via diffusion (extracellular to periplasm)
   L-Lysine [extracellular] <-> L-Lysine [cytosol]

41. sodium independent glutamine/arginine exchange
   L-Arginine [extracellular] + L-Glutamine [extracellular] <-> L-Arginine [cytosol] + L-Glutamine [cytosol]

42. Cotransport of L-serine and H+
   2 L-Serine [extracellular] + 2 H+ [extracellular] <-> 2 L-Serine [cytosol] + 2 H+ [cytosol]

Subsystem: Transport